EMBL GEMs Chryseobacterium indologenes AA5: Glycine, serine and threonine metabolism
Organism: Chryseobacterium indologenes AA5
4 reactions and 2 genes.
The model file names no subsystems; reactions are grouped by the subsystem or pathway that their identifiers have in BiGG, VMH, KEGG or MetaCyc, so a group may be only a fragment of its pathway.

- Betaine aldehyde + H2O + NAD+ -> Glycine betaine + 2 H+ + NADH in the cytosol. Betaine-aldehyde dehydrogenase (EC 1.2.1.8), encoded by WP_079241726.1.
- Hydrogen sulfide + L-Serine -> L-Cysteine + H2O in the cytosol. L-cysteine (EC 4.2.1.22), encoded by WP_034697765.1.
- Glycine + H+ + Lipoylprotein -> CO2 + S Aminomethyldihydrolipoylprotein in the cytosol. Glycine-cleavage complex (EC 1.4.4.2), no gene assigned.
- NAD+ + Dihydrolipoyl carrier protein LarG -> H+ + NADH + Lipoyl carrier protein LarG in the cytosol. Dihydrolipoamide dehydrogenase, no gene assigned.

Genes: WP_079241726.1, WP_034697765.1